CLEC7A (Dectin-1) signaling

Organism: Schizosaccharomyces pombe
Source: Reactome R-SPO-5607764

Inferred computationally, by protein orthology, from the curated human pathway; names of forms and residue numbers follow that pathway's proteins.

Part of: C-type lectin receptors (CLRs)

Evidence (PubMed): 12719479, 19223162, 14698225, 19122653, 15956283, 12719478, 23570314, 21525931

Steps in order:

1. p-Y753,Y759-PLCG2 translocates from cytosol to plasma membrane
Inputs: p-Y753,Y759-PLCG2 (plc1) [cytosol]
Outputs: p-Y753,Y759-PLCG2 (plc1) [plasma membrane]
Where:
  p-Y753,Y759-PLCG2 (plc1): with O4'-phospho-L-tyrosine at 753, O4'-phospho-L-tyrosine at 759
Evidence (PubMed): 8972730, 11606584, 11395409
Followed by: step 2

2. p-Y753,Y759-PLCG2 hydrolyses PIP2
Inputs: H2O [cytosol] + PIP2 [plasma membrane]
Outputs: IP3 [cytosol] + DAGs [plasma membrane]
Enzyme or catalyst: p-Y753,Y759-PLCG2 (plc1) [plasma membrane], phosphatidylinositol-4,5-bisphosphate phospholipase C activity (EC 3.1.4.11)
Where:
  PIP2 = 1-phosphatidyl-1D-myo-inositol 4,5-bisphosphate(5-)
  IP3 = 1D-myo-inositol 1,4,5-trisphosphate(6-)
  DAGs = diglyceride
Evidence (PubMed): 7612269
Followed by: step 3

3. PKC-delta translocates to plasma membrane
Inputs: Homologues of p-T507,S645,S664-PRKCD [cytosol] + DAGs [plasma membrane]
Outputs: DAGs:p-T507,S645,S664-PRKCD [plasma membrane]
Where:
  Homologues of p-T507,S645,S664-PRKCD = any of p-T507,S645,S664-PRKCD (pck1), p-T507,S645,S664-PRKCD (pck2)
  p-T507,S645,S664-PRKCD (pck1): with O-phospho-L-threonine at 507, O-phospho-L-serine at 645, O-phospho-L-serine at 664
  p-T507,S645,S664-PRKCD (pck2): with O-phospho-L-threonine at 507, O-phospho-L-serine at 645, O-phospho-L-serine at 664
  DAGs:p-T507,S645,S664-PRKCD = complex of Homologues of p-T507,S645,S664-PRKCD, DAGs
Evidence (PubMed): 12473183, 22265677, 9305920, 9889098, 8749392, 15105418, 19934406, 7499357
Followed by: step 4

4. PKC-delta is activated
Inputs: DAGs:p-T507,S645,S664-PRKCD
Outputs: DAGs:active p-T507,S645,S664-PRKCD
Takes place in: plasma membrane
Where:
  DAGs:active p-T507,S645,S664-PRKCD = complex of Homologues of p-T507,S645,S664-PRKCD(1-676), DAGs
  Homologues of p-T507,S645,S664-PRKCD(1-676) = any of p-T507,S645,S664-PRKCD(1-676) (pck1), p-T507,S645,S664-PRKCD(1-676) (pck2)
  p-T507,S645,S664-PRKCD(1-676) (pck1): with O-phospho-L-threonine at 507, O-phospho-L-serine at 645, O-phospho-L-serine at 664
  p-T507,S645,S664-PRKCD(1-676) (pck2): with O-phospho-L-threonine at 507, O-phospho-L-serine at 645, O-phospho-L-serine at 664
Evidence (PubMed): 15105418, 19934406

Genes (3): pck1, pck2, plc1